# Vancomycin resistance - Halomonas kashgarensis
KEGG pathway hka01502
Organism: Halomonas kashgarensis (Prokaryotes > Bacteria > other Gammaproteobacteria > Halomonas)
Derived from the reference map by orthology, which does not show that the pathway is active here.
Only part of this genome's gene assignments is listed here.
Class: Human Diseases > Drug resistance: antimicrobial

Genes:
* mraY (R5M92_06790): phospho-N-acetylmuramoyl-pentapeptide-transferase [K01000; EC 2.7.8.13]
